beta-Alanine metabolism - Shewanella algae
KEGG pathway salg00410
Organism: Shewanella algae (Prokaryotes > Bacteria > other Gammaproteobacteria > Shewanella)
Genes are placed on KEGG's reference pathway by orthology. The organism may not use every step.
Only part of this genome's gene assignments is listed here.
Class: Metabolism > Metabolism of other amino acids

## Reactions
Propenoyl-CoA <=> 3-Hydroxypropionyl-CoA. 3-Hydroxypropionyl-CoA <=> Propenoyl-CoA + H2O (R03045, EC 4.2.1.17). Catalysed by 3-hydroxyacyl-CoA dehydrogenase / enoyl-CoA hydratase / 3-hydroxybutyryl-CoA epimerase / enoyl-CoA isomerase: BS332_07200.
3-Oxopropanoate => Acetyl-CoA. 3-Oxopropanoate + CoA + NAD+ <=> Acetyl-CoA + CO2 + NADH + H+ (R00705, EC 1.2.1.18, 1.2.1.27). Catalysed by malonate-semialdehyde dehydrogenase (acetylating) / methylmalonate-semialdehyde dehydrogenase: BS332_15095.
3-Oxopropanoate => Acetyl-CoA. 3-Oxopropanoate + CoA + NADP+ <=> Acetyl-CoA + CO2 + NADPH + H+ (R00706, EC 1.2.1.18). Catalysed by malonate-semialdehyde dehydrogenase (acetylating) / methylmalonate-semialdehyde dehydrogenase: BS332_15095.
3-Oxopropanoate <=> beta-Alanine. L-Alanine + 3-Oxopropanoate <=> Pyruvate + beta-Alanine (R00907, EC 2.6.1.18). Catalysed by beta-alanine--pyruvate transaminase: BS332_12710.
beta-Alanine <=> 3-Oxopropanoate. beta-Alanine + 2-Oxoglutarate <=> 3-Oxopropanoate + L-Glutamate (R00908, EC 2.6.1.19). Catalysed by 4-aminobutyrate aminotransferase / (S)-3-amino-2-methylpropionate transaminase / 5-aminovalerate transaminase: BS332_12775.
beta-Alanine => Pantothenate. ATP + (R)-Pantoate + beta-Alanine <=> AMP + Diphosphate + Pantothenate (R02473, EC 6.3.2.1). Catalysed by pantoate--beta-alanine ligase: BS332_12145.
